A KEGG organism pathway
Organism: Natrinema pallidum (Prokaryotes > Archaea > Methanobacteriota > Natrinema)
Genes are placed on KEGG's reference pathway by orthology. The organism may not use every step.

[Reactions]
  7-Methyl-3-oxo-6-octenoyl-CoA => 5-Methylhex-4-enoyl-CoA. 7-Methyl-3-oxo-6-octenoyl-CoA + CoA <=> 5-Methylhex-4-enoyl-CoA + Acetyl-CoA (R08091, EC 2.3.1.16). Catalysed by acetyl-CoA acyltransferase: FGF80_12745, FGF80_15880, FGF80_16035, FGF80_15955.
  5-Methyl-3-oxo-4-hexenoyl-CoA => 3-Methylcrotonyl-CoA. 5-Methyl-3-oxo-4-hexenoyl-CoA + CoA <=> 3-Methylcrotonyl-CoA + Acetyl-CoA (R08095, EC 2.3.1.16). Catalysed by acetyl-CoA acyltransferase: FGF80_12745, FGF80_15880, FGF80_16035, FGF80_15955.
  Links (R)-(+)-Citronellal and Citronellate. (R)-(+)-Citronellal + NAD+ + H2O <=> Citronellate + NADH + H+ (R08087, EC 1.2.1.-). Catalysed by citronellol/citronellal dehydrogenase: FGF80_14625.
  Links (S)-(-)-Citronellal and Citronellate. (S)-(-)-Citronellal + NAD+ + H2O <=> Citronellate + NADH + H+ (R08096, EC 1.2.1.-). Catalysed by citronellol/citronellal dehydrogenase: FGF80_14625.
  Links beta-Citronellol and (R)-(+)-Citronellal. beta-Citronellol + NAD+ <=> (R)-(+)-Citronellal + NADH + H+ (R10125, EC 1.1.1.-). Catalysed by citronellol/citronellal dehydrogenase: FGF80_14625.
  Links (-)-Citronellol and (S)-(-)-Citronellal. (-)-Citronellol + NAD+ <=> (S)-(-)-Citronellal + NADH + H+ (R10126, EC 1.1.1.-). Catalysed by citronellol/citronellal dehydrogenase: FGF80_14625.

Name of this pathway: Pinene, camphor and geraniol degradation - Natrinema pallidum
KEGG pathway npl00907
Class: Metabolism > Metabolism of terpenoids and polyketides
